A KEGG organism pathway
Organism: Hymenobacter canadensis (Prokaryotes > Bacteria > Bacteroidota > Hymenobacter)
Derived from the reference map by orthology, which does not show that the pathway is active here.

## Reaction sequence 1
Step 1: Acetyl-CoA <=> Acetyl phosphate. Acetyl-CoA + Orthophosphate <=> CoA + Acetyl phosphate (R00230, EC 2.3.1.8). Catalysed by phosphate acetyltransferase: pta (O3303_01045).
Step 2: Acetyl phosphate <=> Acetate. ATP + Acetate <=> ADP + Acetyl phosphate (R00315, EC 2.7.2.1). Catalysed by acetate kinase: O3303_01035.

## Further reactions
* Taurine => 5-L-Glutamyl-taurine. (5-L-Glutamyl)-peptide + Taurine <=> Peptide + 5-L-Glutamyl-taurine (R01687, EC 2.3.2.2). Catalysed by gamma-glutamyltranspeptidase / glutathione hydrolase: ggt (O3303_09645).
* L-Alanine <=> Pyruvate. L-Alanine + NAD+ + H2O <=> Pyruvate + Ammonia + NADH + H+ (R00396, EC 1.4.1.1). Catalysed by alanine dehydrogenase: ald (O3303_02860), O3303_04355.

The pathway described above: Taurine and hypotaurine metabolism - Hymenobacter canadensis
KEGG pathway hcw00430
Class: Metabolism > Metabolism of other amino acids

## Modules complete in this genome
* Phosphate acetyltransferase-acetate kinase pathway, acetyl-CoA => acetate (M00579)
